# Chromatin organisation > post-translational histone modification > histone lysine methylation > class-I histone methyltransferase activities > PRC2 histone methylation complex > associated protein factors

Organism: Medicago truncatula
Source: MapMan bin assignment (PLAZA 5.0)

Chromatin organisation > post-translational histone modification > histone lysine methylation > class-I histone methyltransferase activities > PRC2 histone methylation complex > associated protein factors > PRC2-recruiting factor (TRB) (5):
- Medtr5g015340
- Medtr2g031870
- Medtr8g494240
- Medtr8g092810
- Medtr4g097130

Chromatin organisation > post-translational histone modification > histone lysine methylation > class-I histone methyltransferase activities > PRC2 histone methylation complex > associated protein factors > PRC2-VRN-interacting factor (VIN3/VEL) (3):
Medtr5g066440, Medtr4g127880, Medtr6g085190

Chromatin organisation > post-translational histone modification > histone lysine methylation > class-I histone methyltransferase activities > PRC2 histone methylation complex > associated protein factors > chromatin-silencing modulator (BLI) (1):
- Medtr1g046350

Chromatin organisation > post-translational histone modification > histone lysine methylation > class-I histone methyltransferase activities > PRC2 histone methylation complex > associated protein factors > chromatin-silencing modulator (ALP2) (1):
Medtr3g092670

Chromatin organisation > post-translational histone modification > histone lysine methylation > class-I histone methyltransferase activities > PRC2 histone methylation complex > associated protein factors > histone H3 methylation reader (PWO) (3):
Medtr4g077550 Medtr5g007980 Medtr8g015580

Chromatin organisation > post-translational histone modification > histone lysine methylation > class-I histone methyltransferase activities > PRC2 histone methylation complex > associated protein factors > histone H3 demethylase (ICU11/CP) (3):
Medtr6g081860, Medtr8g106610, Medtr1g109230

Identifier: 12.3.3.2.1.2
Parent bin: Chromatin organisation > post-translational histone modification > histone lysine methylation > class-I histone methyltransferase activities > PRC2 histone methylation complex
Child terms with annotated genes: Chromatin organisation > post-translational histone modification > histone lysine methylation > class-I histone methyltransferase activities > PRC2 histone methylation complex > associated protein factors > PRC2-recruiting factor (TRB) (5); Chromatin organisation > post-translational histone modification > histone lysine methylation > class-I histone methyltransferase activities > PRC2 histone methylation complex > associated protein factors > PRC2-VRN-interacting factor (VIN3/VEL) (3); Chromatin organisation > post-translational histone modification > histone lysine methylation > class-I histone methyltransferase activities > PRC2 histone methylation complex > associated protein factors > chromatin-silencing modulator (BLI) (1); Chromatin organisation > post-translational histone modification > histone lysine methylation > class-I histone methyltransferase activities > PRC2 histone methylation complex > associated protein factors > chromatin-silencing modulator (ALP2) (1); Chromatin organisation > post-translational histone modification > histone lysine methylation > class-I histone methyltransferase activities > PRC2 histone methylation complex > associated protein factors > histone H3 methylation reader (PWO) (3); Chromatin organisation > post-translational histone modification > histone lysine methylation > class-I histone methyltransferase activities > PRC2 histone methylation complex > associated protein factors > histone H3 demethylase (ICU11/CP) (3)
